Synthesis and degradation of ketone bodies in Paraburkholderia fungorum
Subsystem of Paraburkholderia_fungorum_MAG_07__testmultiplegenomes_RAST_fbamodel_SEED_model (TheMEMOLab/SalmonMicrobialGenomeAtlas_SMGA), a genome-scale metabolic model of Paraburkholderia fungorum. It holds 4 reactions and 10 genes.
The model file names no subsystems; reactions are grouped by the subsystem or pathway that their identifiers have in BiGG, VMH, KEGG or MetaCyc, so a group may be only a fragment of its pathway.

1. 3 Hydroxybutanoate NAD plus oxidoreductase, EC 1.1.1.30
   NAD + (R)-3-Hydroxybutanoate ⇌ NADH + H+ + Acetoacetate  (cytosol_0)
   Genes: Paraburkholderia_fungorum_MAG_07__testmultiplegenomes.RAST.CDS.7879 or (Paraburkholderia_fungorum_MAG_07__testmultiplegenomes.RAST.CDS.2241 or Paraburkholderia_fungorum_MAG_07__testmultiplegenomes.RAST.CDS.4253 or Paraburkholderia_fungorum_MAG_07__testmultiplegenomes.RAST.CDS.809)

2. Acetoacetate carboxy lyase acetone forming, EC 4.1.1.4
   H+ + Acetoacetate → CO2 + Acetone  (cytosol_0)
   Genes: Paraburkholderia_fungorum_MAG_07__testmultiplegenomes.RAST.CDS.1303 or Paraburkholderia_fungorum_MAG_07__testmultiplegenomes.RAST.CDS.2242

3. succinyl CoA acetoacetate CoA transferase, EC 2.8.3.5
   Succinyl-CoA + Acetoacetate → Succinate + Acetoacetyl-CoA  (cytosol_0)
   Genes: Paraburkholderia_fungorum_MAG_07__testmultiplegenomes.RAST.CDS.4257 or Paraburkholderia_fungorum_MAG_07__testmultiplegenomes.RAST.CDS.4256

4. S 3 hydroxy 3 methylglutaryl CoA acetoacetate lyase acetyl CoA forming, EC 4.1.3.4
   HMG-CoA ⇌ Acetyl-CoA + Acetoacetate  (cytosol_0)
   Genes: Paraburkholderia_fungorum_MAG_07__testmultiplegenomes.RAST.CDS.7238 or Paraburkholderia_fungorum_MAG_07__testmultiplegenomes.RAST.CDS.3097